Organism: Picosynechococcus sp. PCC 7002, genome GCF_000019485.1 (Cyanobacteriota); 3 of 6 orthologous groups of one pathway present.

- PpsA, Phosphoenolpyruvate synthase/pyruvate phosphate dikinase (COG0574; EC 2.7.9.1;EC 2.7.9.2): SYNPCC7002_RS01240 (WP_012305885.1, 833 aa)
- Fbp, Fructose-1,6-bisphosphatase (COG0158; EC 3.1.3.11): SYNPCC7002_RS01620 (WP_012305963.1, 349 aa)
- SuhB, Archaeal fructose-1,6-bisphosphatase (COG0483; EC 3.1.3.11): SYNPCC7002_RS03105 (WP_012306253.1, 280 aa), SYNPCC7002_RS03530 (WP_041443366.1, 280 aa)
Not found in this genome: PckA (COG1866), PckG (COG1274), FbpC (COG3855)

Pathway or system: Gluconeogenesis.
